MapMan bin: Amino acid metabolism > degradation > gamma-aminobutyrate (GABA) > gamma-hydroxybutyrate formation > bifunctional gamma-hydroxybutyrate dehydrogenase and glyoxylate reductase
Species: Aquilegia oxysepala
Database: MapMan bin assignment (PLAZA 5.0)
Identifier: 4.2.2.3.1
Parent bin: Amino acid metabolism > degradation > gamma-aminobutyrate (GABA) > gamma-hydroxybutyrate formation

Genes assigned to this bin (2):
- Aqoxy2G03951
- Aqoxy7G01188
